Chorismate biosynthesis in Fluoribacter dumoffii

Class: Metabolic intermediate biosynthesis. Proteins placed by automatic annotation (unreviewed entries).

Sub-pathway: chorismate from D-erythrose 4-phosphate and phosphoenolpyruvate
Step 1 of 7: 3-deoxy-7-phosphoheptulonate synthase (EC 2.5.1.54). Genes: aroF (NCTC11370_00440, A0A377G6F6)
  D-erythrose 4-phosphate + phosphoenolpyruvate + H2O = 7-phospho-2-dehydro-3-deoxy-D-arabino-heptonate + phosphate [RHEA:14717]
Step 2 of 7: 3-dehydroquinate synthase (EC 4.2.3.4). Genes: aroB (NCTC11370_00902, A0A377G7V6)
  7-phospho-2-dehydro-3-deoxy-D-arabino-heptonate = 3-dehydroquinate + phosphate [RHEA:21968]
Step 3 of 7: 3-dehydroquinate dehydratase (EC 4.2.1.10). Genes: aroQ (NCTC11370_02634, A0A377GCL1)
  3-dehydroquinate = 3-dehydroshikimate + H2O [RHEA:21096]
Step 4 of 7: shikimate dehydrogenase (NADP(+)) (EC 1.1.1.25). Genes: aroE (NCTC11370_00205, A0A377G6P7)
  shikimate + NADP(+) = 3-dehydroshikimate + NADPH + H(+) [RHEA:17737]
Step 5 of 7: shikimate kinase (EC 2.7.1.71). Genes: aroK_1 (NCTC11370_00901, A0A377G7P5), aroK_2 (NCTC11370_02035, A0A377GBU7), aroK_3 (NCTC11370_02346, A0A377GCM0), aroK_4 (NCTC11370_03409, A0A377IT97)
  shikimate + ATP = 3-phosphoshikimate + ADP + H(+) [RHEA:13121]
Step 6 of 7: 3-phosphoshikimate 1-carboxyvinyltransferase (EC 2.5.1.19). Genes: aroA (NCTC11370_01644, A0A377G9T2)
  3-phosphoshikimate + phosphoenolpyruvate = 5-O-(1-carboxyvinyl)-3-phosphoshikimate + phosphate [RHEA:21256]
Step 7 of 7: chorismate synthase (EC 4.2.3.5). Genes: aroC (NCTC11370_00574, A0A377G795)
  5-O-(1-carboxyvinyl)-3-phosphoshikimate = chorismate + phosphate [RHEA:21020]
